Cholesterol metabolism in Lachnoanaerobaculum orale DSM 24553
Subsystem of AGORA2 Lachnoanaerobaculum orale DSM 24553, a genome-scale metabolic model of Lachnoanaerobaculum orale DSM 24553, version 2.01. It holds 4 reactions and 3 genes.
Reactions are grouped by the subsystem they have in other AGORA2 strains.

1. Dimethylallyltranstransferase, EC 2.5.1.1
   Dimethylallyl diphosphate + Isopentenyl diphosphate -> Geranyl diphosphate + Diphosphate  (cytoplasm)
   Genes: Lachnoanaerobaculum_orale_DSM_24553__.RAST.CDS.785 and unknown genes

2. Geranyltranstransferase, EC 2.5.1.10
   Geranyl diphosphate + Isopentenyl diphosphate -> Farnesyl diphosphate + Diphosphate  (cytoplasm)
   Genes: Lachnoanaerobaculum_orale_DSM_24553__.RAST.CDS.785 and unknown genes

3. Farnesyltranstransferase, EC 2.5.1.29
   Farnesyl diphosphate + Isopentenyl diphosphate -> 2-trans,6-trans,10-trans-geranylgeranyl diphosphate(3-) + Diphosphate  (cytoplasm)
   Genes: Lachnoanaerobaculum_orale_DSM_24553__.RAST.CDS.1069

4. Farnesyltranstransferase (Trans, Trans, Cis-Geranylgeranyl Diphosphate-Generating), EC 2.5.1.-
   Farnesyl diphosphate + Isopentenyl diphosphate -> Diphosphate + trans,trans,cis-Geranylgeranyl diphosphate  (cytoplasm)
   Genes: Lachnoanaerobaculum_orale_DSM_24553__.RAST.CDS.1225